N-acetylmuramate degradation in Priestia veravalensis

Class: Amino-sugar metabolism. Proteins placed by automatic annotation (unreviewed entries).

Member: N-acetylmuramic acid 6-phosphate etherase (EC 4.2.1.126). Genes: murQ (AS180_14250, A0A0V8JJM8)
  N-acetyl-D-muramate 6-phosphate + H2O = N-acetyl-D-glucosamine 6-phosphate + (R)-lactate [RHEA:26410]
